Coenzyme F420 biosynthesis in Mycolicibacterium hassiacum DSM 44199

Class: Cofactor biosynthesis. Proteins placed by automatic annotation (unreviewed entries).

Member: phosphoenolpyruvate guanylyltransferase (EC 2.7.7.105). Genes: cofC (C731_1686, K5B8U5)
  phosphoenolpyruvate + GTP + H(+) = enolpyruvoyl-2-diphospho-5'-guanosine + diphosphate [RHEA:30519]
